A KEGG organism pathway
Organism: Phalacrocorax aristotelis (European shag) (Eukaryotes > Animals > Birds > other Neoaves)
Projected from a reference pathway through KEGG orthologs, so not all of it need apply to this organism.
Only part of this genome's gene assignments is listed here.

Interactions and regulation (reference wiring, genes placed by orthology)
* Key: -> activation, -| inhibition, => induced expression, =| repressed expression, --- binding, -+- dissociation, ..> indirect effect, -/- lost interaction, ... state change.
* the complex of IGF1R + INS -> IRS1/IRS2/IRS4
* the complex of IGF1R + INS -> HRAS group (HRAS, KRAS, NRAS, MRAS, RRAS2) (indirect effect)
* IRS1/IRS2/IRS4 -> PIK3CA group (PIK3CA, PIK3CB, PIK3CD, PIK3R2, PIK3R1, PIK3R3)
* PIK3CA group -> Phosphatidylinositol-3,4,5-trisphosphate (phosphorylation)
* Phosphatidylinositol-3,4,5-trisphosphate -> PDPK1
* PDPK1 -> AKT2/AKT3/AKT1 (phosphorylation)
* AKT2/AKT3/AKT1 -| the complex of TSC2 + TSC1 (phosphorylation)
* the complex of TSC2 + TSC1 -| RHEB
* RHEB -> the complex of DEPTOR/142064101 [DEPTOR] + MTOR + MLST8
* the complex of DEPTOR/142064101 [DEPTOR] + MTOR + MLST8 -> IGBP1; RPS6KB2/RPS6KB1
* the complex of DEPTOR/142064101 [DEPTOR] + MTOR + MLST8 -| ULK1/ULK2; ATG13 (phosphorylation)
* RPS6KB2/RPS6KB1 -| IRS1/IRS2/IRS4 (indirect effect)
* IGBP1 -> PPP2CB/PPP2CA
* PPP2CB/PPP2CA -| ULK1/ULK2 (dephosphorylation)
* ULK1/ULK2 -> ATG2B; RB1CC1; ATG13; BECN1; SMCR8 (phosphorylation)
* ULK1/ULK2 -> ATG14
* ULK1/ULK2 --- ATG101
* ATG13 -> ATG9B/ATG9A; ATG14; VMP1
* ATG13 --- RB1CC1; ATG101
* RB1CC1 -> ATG16L1
* VMP1 -> BECN1
* BECN1 -> NRBF2; PIK3C3
* NRBF2 -> PIK3C3
* PIK3C3 -> 1-Phosphatidyl-D-myo-inositol (phosphorylation)
* ATG14 -> NRBF2
* ATG14 --- BECN1
* ATG2B --- WIPI2/WIPI1/WDR45B
* WIPI2/WIPI1/WDR45B -> ATG16L1
* HRAS group -> PDPK1 (indirect effect)
* HRAS group -> RAF1
* RAF1 -> MAP2K1/MAP2K2 (phosphorylation)
* MAP2K1/MAP2K2 -> MAPK1 (phosphorylation)
* MAPK1 -> the complex of TSC2 + TSC1 (phosphorylation)
* PTEN -| Phosphatidylinositol-3,4,5-trisphosphate (dephosphorylation)
* DEPTOR/142064101 [DEPTOR] -| MTOR
* the complex of TBK1 + TANK -> SMCR8 (phosphorylation)
* the complex of C9orf72 + WDR41 + SMCR8 -> RAB8A
* RAB8A --- GDP
* RAB8A --- GTP
* RAB8A -> SQSTM1
* RAB1A -> C9orf72
* C9orf72 --- ULK1/ULK2; ATG13; RB1CC1
* HIF1A -> DDIT4; BNIP3 (indirect effect)
* BNIP3 -| RHEB; the complex of BCL2 + BCL2L1
* the complex of BCL2 + BCL2L1 -| BECN1
* DDIT4 -> the complex of TSC2 + TSC1
* PRKCD -> MAPK10/MAPK9/MAPK8
* MAPK10/MAPK9/MAPK8 -| the complex of BCL2 + BCL2L1 (phosphorylation)
* the complex of 142063028 [RRAGA_B] + RRAGD/RRAGC -> the complex of DEPTOR/142064101 [DEPTOR] + MTOR + MLST8
* MLST8 --- MTOR
* STK11 -> PRKAA1/PRKAA2 (phosphorylation)
* PRKAA1/PRKAA2 -> the complex of TSC2 + TSC1 (phosphorylation)
* CAMKK2 -> PRKAA1/PRKAA2 (phosphorylation)
* MAP3K7 -> PRKAA1/PRKAA2 (phosphorylation)
* PRKACB -| PRKAA1/PRKAA2; ULK1/ULK2; ATG13; GABARAPL2 group (GABARAPL2, GABARAPL1, MAP1LC3C, MAP1LC3B, MAP1LC3A, 142048833 [MAP1LC]) (phosphorylation)
* ITPR1 -| BECN1
* TRAF6 -> ULK1/ULK2 (ubiquitination)
* TP53INP2 -> VMP1; GABARAPL2 group
* STX17 -> ATG14
* SUPT20H -> ATG9B/ATG9A
* SH3GLB1 -> UVRAG; ATG9B/ATG9A
* UVRAG -| ATG14 (indirect effect)
* UVRAG -> RUBCN; BECN1
* RUBCN -| PIK3C3 (indirect effect)
* ERN2/ERN1 -> MAPK10/MAPK9/MAPK8 (indirect effect)
* EIF2AK3 phosphorylates EIF2S1
* EIF2AK4 phosphorylates EIF2S1
* DAPK3 group (DAPK3, DAPK1, DAPK2, 142048349 [DAPK]) -> BECN1 (phosphorylation)
* HMGB1 -> BECN1
* PIK3R4 -> PIK3C3
* MTMR3/MTMR4 -| 1-Phosphatidyl-1D-myo-inositol 3-phosphate (dephosphorylation)
* 1-Phosphatidyl-1D-myo-inositol 3-phosphate -> WIPI2/WIPI1/WDR45B; ZFYVE1
* MTMR14 -| 1-Phosphatidyl-1D-myo-inositol 3-phosphate (dephosphorylation)
* ATG7 -> ATG12; GABARAPL2 group
* ATG12 --- ATG5
* ATG10 -> ATG12
* ATG16L1 --- the complex of ATG5 + ATG12
* RAB33B -> ATG16L1
* the complex of ATG12 + ATG5 + ATG16L1 -> ATG3
* the complex of ATG12 + ATG5 + ATG16L1 -> GABARAPL2 group (indirect effect)
* ATG3 -> GABARAPL2 group
* PRKCQ -> GABARAPL2 group (indirect effect)
* ATG4C/ATG4B/ATG4A -> GABARAPL2 group
* CFLAR -| ATG3
* Phosphatidylethanolamine --- GABARAPL2 group
* GABARAPL2 group --- SQSTM1 group (SQSTM1, NBR1, OPTN, CALCOCO2, TAX1BP1, WDFY3)
* SQSTM1 group --- UBA52 group (UBA52, RPS27A, UBB, 142064746 [UBB_C])
* STX17 --- SNAP29
* SNAP29 --- VAMP8
* YKT6 --- SNAP29
* SNAP29 --- STX7
* GABARAPL2 group --- EPG5; PLEKHM1; VPS11 group (VPS11, VPS16, VPS18, VPS33A, VPS39, VPS41); BIRC6; GORASP1/GORASP2
* EPG5 --- RAB7A/RAB7B
* GORASP1/GORASP2 --- LAMP1/LAMP2
* VPS11 group --- RAB7A/RAB7B
* PLEKHM1 --- RAB7A/RAB7B

Genes
* PIK3C3 (142049969): phosphatidylinositol 3-kinase [K00914; EC 2.7.1.137]
* PIK3CA (142059609): phosphatidylinositol-4,5-bisphosphate 3-kinase catalytic subunit alpha/beta/delta [K00922; EC 2.7.1.153]
* PIK3CB (142059935): phosphatidylinositol-4,5-bisphosphate 3-kinase catalytic subunit alpha/beta/delta [K00922; EC 2.7.1.153]
* PIK3CD (142066509): phosphatidylinositol-4,5-bisphosphate 3-kinase catalytic subunit alpha/beta/delta [K00922; EC 2.7.1.153]
* PTEN (142064622): phosphatidylinositol-3,4,5-trisphosphate 3-phosphatase and dual-specificity protein phosphatase PTEN [K01110; EC 3.1.3.16, 3.1.3.48, 3.1.3.67]
* CTSB (142054253): cathepsin B [K01363; EC 3.4.22.1]
* 142049634: cathepsin L [K01365; EC 3.4.22.15]
* CTSL (142049962): cathepsin L [K01365; EC 3.4.22.15]
* CTSD (142057797): cathepsin D [K01379; EC 3.4.23.5]
* BCL2 (142053086): apoptosis regulator Bcl-2 [K02161]
* PIK3R2 (142049233): phosphoinositide-3-kinase regulatory subunit alpha/beta/delta [K02649]
* PIK3R1 (142050821): phosphoinositide-3-kinase regulatory subunit alpha/beta/delta [K02649]
* PIK3R3 (142059214): phosphoinositide-3-kinase regulatory subunit alpha/beta/delta [K02649]
* HRAS (142057765): GTPase HRas [K02833]
* UBA52 (142049871): ubiquitin-large subunit ribosomal protein L40e [K02927]
* RPS27A (142054918): ubiquitin-small subunit ribosomal protein S27Ae [K02977]
* TRAF6 (142057738): TNF receptor-associated factor 6 [K03175; EC 2.3.2.27]
* EIF2S1 (142061754): translation initiation factor 2 subunit 1 [K03237]
* PRKACB (142059302): protein kinase A [K04345; EC 2.7.11.11]
* RAF1 (142058825): RAF proto-oncogene serine/threonine-protein kinase [K04366; EC 2.7.11.1]
* MAP2K1 (142060493): mitogen-activated protein kinase kinase 1 [K04368; EC 2.7.12.2]
* MAP2K2 (142049604): mitogen-activated protein kinase kinase 2 [K04369; EC 2.7.12.2]
* MAPK1 (142065014): mitogen-activated protein kinase 1/3 [K04371; EC 2.7.11.24]
* PPP2CB (142055969): serine/threonine-protein phosphatase 2A catalytic subunit [K04382; EC 3.1.3.16]
* PPP2CA (142061607): serine/threonine-protein phosphatase 2A catalytic subunit [K04382; EC 3.1.3.16]
* MAP3K7 (142054564): mitogen-activated protein kinase kinase kinase 7 [K04427; EC 2.7.11.25]
* MAPK10 (142056097): mitogen-activated protein kinase 8/9/10 (c-Jun N-terminal kinase) [K04440; EC 2.7.11.24]
* MAPK9 (142061558): mitogen-activated protein kinase 8/9/10 (c-Jun N-terminal kinase) [K04440; EC 2.7.11.24]
* MAPK8 (142063599): mitogen-activated protein kinase 8/9/10 (c-Jun N-terminal kinase) [K04440; EC 2.7.11.24]
* AKT2 (142049032): RAC serine/threonine-protein kinase [K04456; EC 2.7.11.1]
* AKT3 (142055430): RAC serine/threonine-protein kinase [K04456; EC 2.7.11.1]
* AKT1 (142062095): RAC serine/threonine-protein kinase [K04456; EC 2.7.11.1]
* INS (142057124): insulin [K04526]
* BCL2L1 (142064279): Bcl-2-like 1 (apoptosis regulator Bcl-X) [K04570]
* RPS6KB2 (142057052): ribosomal protein S6 kinase beta [K04688; EC 2.7.11.1]
* RPS6KB1 (142066205): ribosomal protein S6 kinase beta [K04688; EC 2.7.11.1]
* CFLAR (142057561): CASP8 and FADD-like apoptosis regulator [K04724]
* ITPR1 (142058447): inositol 1,4,5-triphosphate receptor type 1 [K04958]
* IGF1R (142060443): insulin-like growth factor 1 receptor [K05087; EC 2.7.10.1]
* TBK1 (142051629): TANK-binding kinase 1 [K05410; EC 2.7.11.10]
* PRKCD (142058716): novel protein kinase C delta type [K06068; EC 2.7.11.13]
* PDPK1 (142062315): 3-phosphoinositide dependent protein kinase-1 [K06276; EC 2.7.11.1]
* LAMP1 (142056487): lysosomal-associated membrane protein 1/2 [K06528]
* LAMP2 (142063404): lysosomal-associated membrane protein 1/2 [K06528]
* IRS2 (142056255): insulin receptor substrate 2 [K07187]
* IRS4 (142063436): insulin receptor substrate 2 [K07187]
* PRKAA1 (142049935): 5'-AMP-activated protein kinase, catalytic alpha subunit [K07198; EC 2.7.11.31]
* PRKAA2 (142059118): 5'-AMP-activated protein kinase, catalytic alpha subunit [K07198; EC 2.7.11.31]
* MTOR (142066442): serine/threonine-protein kinase mTOR [K07203; EC 2.7.11.1]
* TSC1 (142065658): tuberous sclerosis 1 [K07206]
* TSC2 (142062366): tuberous sclerosis 2 [K07207]
* RHEB (142052370): Ras homolog enriched in brain [K07208]
* STK11 (142049529): serine/threonine-protein kinase 11 [K07298; EC 2.7.11.1]
* CAMKK2 (142064969): calcium/calmodulin-dependent protein kinase kinase 2 [K07359; EC 2.7.11.17]
* KRAS (142066366): GTPase KRas [K07827]
* NRAS (142067002): GTPase NRas [K07828]
* RRAS2 (142057870): Ras-related protein R-Ras2 [K07830]
* MRAS (142057311): Ras-related protein M-Ras [K07831]
* RAB1A (142055015): Ras-related protein Rab-1A [K07874]
* RAB7A (142058600): Ras-related protein Rab-7A [K07897; EC 3.6.5.2]
* RAB7B (142067226): Ras-related protein Rab-7B [K07898]
* RAB8A (142049767): Ras-related protein Rab-8A [K07901]
* RAB33B (142056179): Ras-related protein Rab-33B [K07920]
* MLST8 (142062357): target of rapamycin complex subunit LST8 [K08266]
* HIF1A (142062126): hypoxia-inducible factor 1 alpha [K08268]
* ULK2 (142066059): serine/threonine-protein kinase ULK2 [K08269; EC 2.7.11.1]
* DDIT4 (142064425): DNA-damage-inducible transcript 4 [K08270]
* ATG13 (142062688): autophagy-related protein 13 [K08331]
* PIK3R4 (142052777): phosphoinositide-3-kinase, regulatory subunit 4 [K08333; EC 2.7.11.1]
* BECN1 (142068078): beclin [K08334]
* ATG12 (142050424): ubiquitin-like protein ATG12 [K08336]
* ATG7 (142058790): ubiquitin-like modifier-activating enzyme ATG7 [K08337]
* ATG5 (142054600): autophagy-related protein 5 [K08339]
* GABARAPL2 (142060792): GABA(A) receptor-associated protein [K08341]
* GABARAPL1 (142065123): GABA(A) receptor-associated protein [K08341]
* ATG4C (142059089): cysteine protease ATG4 [K08342; EC 3.4.22.-]
* ATG4B (142060058): cysteine protease ATG4 [K08342; EC 3.4.22.-]
* ATG4A (142063438): cysteine protease ATG4 [K08342; EC 3.4.22.-]
* ATG3 (142062887): ubiquitin-like-conjugating enzyme ATG3 [K08343]
* STX7 (142054732): syntaxin 7 [K08488]
* STX17 (142053215): syntaxin 17 [K08491]
* SNAP29 (142064733): synaptosomal-associated protein 29 [K08509]
* VAMP8 (142068201): vesicle-associated membrane protein 8 [K08512]
* YKT6 (142068165): synaptobrevin homolog YKT6 [K08516]
* 142064746: ubiquitin B/C [K08770]
* UBB (142066308): ubiquitin B/C [K08770]
* 142048349: death-associated protein kinase [K08803; EC 2.7.11.1]
* DAPK3 (142049276): death-associated protein kinase [K08803; EC 2.7.11.1]
* DAPK1 (142050817): death-associated protein kinase [K08803; EC 2.7.11.1]
* DAPK2 (142060215): death-associated protein kinase [K08803; EC 2.7.11.1]
* ERN2 (142062339): serine/threonine-protein kinase/endoribonuclease IRE1 [K08852; EC 2.7.11.1, 3.1.26.-]
* ERN1 (142065383): serine/threonine-protein kinase/endoribonuclease IRE1 [K08852; EC 2.7.11.1, 3.1.26.-]
* EIF2AK3 (142056767): eukaryotic translation initiation factor 2-alpha kinase 3 [K08860; EC 2.7.11.1]
* 142048833: microtubule-associated protein 1 light chain [K10435]
* MAP1LC3C (142055827): microtubule-associated protein 1 light chain [K10435]
* MAP1LC3B (142060876): microtubule-associated protein 1 light chain [K10435]
* MAP1LC3A (142064243): microtubule-associated protein 1 light chain [K10435]
* BIRC6 (142055378): baculoviral IAP repeat-containing protein 6 (apollon) [K10586; EC 2.3.2.23]
* HMGB1 (142053216): high mobility group protein B1 [K10802]
* SH3GLB1 (142059329): endophilin-B1 [K11248]
* TANK (142057385): TRAF family member-associated NF-kappa-B activator [K12650]
* SQSTM1 (142061538): sequestosome 1 [K14381]
* BNIP3 (142063755): BCL2/adenovirus E1B 19 kDa protein-interacting protein 3 [K15464]
* IRS1 (142059904): insulin receptor substrate 1 [K16172]
* 142063028: Ras-related GTP-binding protein A/B [K16185]
* RRAGD (142054558): Ras-related GTP-binding protein C/D [K16186]
* RRAGC (142066720): Ras-related GTP-binding protein C/D [K16186]
* EIF2AK4 (142061766): eIF-2-alpha kinase GCN2 isoform X1 [K16196; EC 2.7.11.1]
* RB1CC1 (142053397): RB1-inducible coiled-coil protein 1 [K17589]
* ZFYVE1 (142062771): zinc finger FYVE domain-containing protein 1 [K17603]
* IGBP1 (142063158): immunoglobulin-binding protein 1 [K17606]
* ATG10 (142050399): ubiquitin-like-conjugating enzyme ATG10 [K17888]
* ATG14 (142062176): beclin 1-associated autophagy-related key regulator [K17889]
* ATG16L1 (142059987): autophagy-related protein 16-1 [K17890]
* ATG2B (142062014): autophagy-related protein 2 [K17906]
* ATG9B (142052292): autophagy-related protein 9 [K17907]
* ATG9A (142057358): autophagy-related protein 9 [K17907]
* WIPI2 (142062462): autophagy-related protein 18 [K17908]
* WIPI1 (142065366): autophagy-related protein 18 [K17908]
* NBR1 (142067771): next to BRCA1 gene 1 protein [K17987]
* PRKCQ (142051917): novel protein kinase C theta type [K18052; EC 2.7.11.13]
* MTMR3 (142064836): myotubularin-related protein 3/4 [K18082; EC 3.1.3.48, 3.1.3.64, 3.1.3.95]
* MTMR4 (142066218): myotubularin-related protein 3/4 [K18082; EC 3.1.3.48, 3.1.3.64, 3.1.3.95]
* MTMR14 (142058556): myotubularin-related protein 14 [K18086; EC 3.1.3.64, 3.1.3.95]
* RUBCN (142059842): run domain Beclin-1 interacting and cysteine-rich containing protein [K19330]
* ATG101 (142048627): autophagy-related protein 101 [K19730]
* OPTN (142051888): optineurin [K19946]
* VPS11 (142067652): vacuolar protein sorting-associated protein 11 [K20179]
* VPS16 (142056826): vacuolar protein sorting-associated protein 16 [K20180]
* VPS18 (142062711): vacuolar protein sorting-associated protein 18 [K20181]
* VPS33A (142064999): vacuolar protein sorting-associated protein 33A [K20182]
* VPS39 (142062745): Vam6/Vps39-like protein vacuolar protein sorting-associated protein 39 [K20183]
* VPS41 (142052888): vacuolar protein sorting-associated protein 41 [K20184]
* DEPTOR (142053681): DEP domain-containing mTOR-interacting protein [K20402]
* 142064101: DEP domain-containing mTOR-interacting protein [K20402]
* SUPT20H (142053590): transcription factor SPT20 homolog [K21245]
* NRBF2 (142064556): nuclear receptor-binding factor 2 [K21246]
* TP53INP2 (142063981): tumor protein p53-inducible nuclear protein 2 [K21247]
* VMP1 (142066207): vacuole membrane protein 1 [K21248]
* UVRAG (142065963): UV radiation resistance-associated gene protein [K21249]
* TAX1BP1 (142052682): Tax1-binding protein 1 [K21347]
* CALCOCO2 (142067707): calcium-binding and coiled-coil domain-containing protein 2 [K21348]
* ULK1 (142065077): serine/threonine-protein kinase ULK1 [K21357; EC 2.7.11.1]
* WDFY3 (142056125): WD repeat and FYVE domain-containing protein 3 [K22262]
* WDR45B (142065379): WD repeat-containing protein 45 [K22991]
* PLEKHM1 (142068041): pleckstrin homology domain-containing family M member 1 [K23282]
* C9orf72 (142049999): guanine nucleotide exchange protein C9orf72 [K23609]
* WDR41 (142050535): WD repeat-containing protein 41 [K23610]
* SMCR8 (142062411): guanine nucleotide exchange protein SMCR8 [K23611]
* EPG5 (142049981): ectopic P granules protein 5 [K23883]
* GORASP1 (142052359): Golgi reassembly-stacking protein [K26797]
* GORASP2 (142057438): Golgi reassembly-stacking protein [K26797]

Name of this pathway: Autophagy - animal - Phalacrocorax aristotelis (European shag)
KEGG pathway parx04140
Class: Cellular Processes > Transport and catabolism

Autophagy (or macroautophagy) is a cellular catabolic pathway involving in protein degradation, organelle turnover, and non-selective breakdown of cytoplasmic components, which is evolutionarily conserved among eukaryotes and exquisitely regulated. This progress initiates with production of the autophagosome, a double-membrane intracellular structure of reticular origin that engulfs cytoplasmic contents and ultimately fuses with lysosomes for cargo degradation. Autophagy is regulated in response to extra- or intracellular stress and signals such as starvation, growth factor deprivation and ER stress. Constitutive level of autophagy plays an important role in cellular homeostasis and maintains quality control of essential cellular components.
